FAD biosynthesis in Haloechinothrix alba

Class: Cofactor biosynthesis. Proteins placed by automatic annotation (unreviewed entries).

Sub-pathway: FAD from FMN
Step 1 of 1: FAD synthase (EC 2.7.7.2); riboflavin kinase (EC 2.7.1.26). Genes: SAMN06265360_10690 (A0A238WGY2)
  FMN + ATP + H(+) = FAD + diphosphate [RHEA:17237]
  riboflavin + ATP = FMN + ADP + H(+) [RHEA:14357]
